One subsystem of AGORA2 Collinsella intestinalis DSM 13280, a genome-scale metabolic model of Collinsella intestinalis DSM 13280, version 2.01: 10 reactions and 9 genes.

1. adenylsuccinate lyase, EC 4.3.2.2
   N6-(1,2-Dicarboxyethyl)-AMP <=> AMP + Fumarate  (cytosol)
   Genes: 521003.7.peg.799

2. adenylosuccinate lyase, EC 4.3.2.2
   (S)-2-[5-Amino-1-(5-phospho-D-ribosyl)imidazole-4-carboxamido]succinate <=> 5-Amino-1-(5-Phospho-D-ribosyl)imidazole-4-carboxamide + Fumarate  (cytosol)
   Genes: 521003.7.peg.799

3. Phosphoribosylaminoimidazolecarboxamide Formyltransferase, EC 2.1.2.3
   10-Formyltetrahydrofolate + 5-Amino-1-(5-Phospho-D-ribosyl)imidazole-4-carboxamide <=> 5-Formamido-1-(5-phospho-D-ribosyl)imidazole-4-carboxamide + 5,6,7,8-Tetrahydrofolate  (cytosol)
   Genes: 521003.7.1436_12.peg

4. IMP Cyclohydrolase, EC 2.1.2.3, 3.5.4.10
   H2O + IMP <=> 5-Formamido-1-(5-phospho-D-ribosyl)imidazole-4-carboxamide  (cytosol)
   Genes: 521003.7.1436_12.peg

5. Glutamine Phosphoribosyldiphosphate Amidotransferase, EC 2.4.2.14
   L-glutamine + H2O + 5-Phospho-alpha-D-ribose 1-diphosphate => L-glutamate + Diphosphate + 5-Phospho-beta-D-ribosylamine  (cytosol)
   Genes: 521003.7.772.peg

6. phosphoribosylglycinamide synthetase, EC 6.3.4.13
   ATP + Glycine + 5-Phospho-beta-D-ribosylamine => ADP + N1-(5-Phospho-D-ribosyl)glycinamide + H+ + phosphate  (cytosol)
   Genes: 521003.7.780.peg

7. phosphoribosylglycinamide formyltransferase, irreversible, EC 2.1.2.2
   10-Formyltetrahydrofolate + N1-(5-Phospho-D-ribosyl)glycinamide => N2-Formyl-N1-(5-phospho-D-ribosyl)glycinamide + H+ + 5,6,7,8-Tetrahydrofolate  (cytosol)
   Genes: 521003.7.770_3.peg

8. Phosphoribosylformylglycinamidine Synthase, EC 6.3.5.3
   ATP + N2-Formyl-N1-(5-phospho-D-ribosyl)glycinamide + L-glutamine + H2O => ADP + 2-(Formamido)-N1-(5-phospho-D-ribosyl)acetamidine + L-glutamate + H+ + phosphate  (cytosol)
   Genes: 521003.7.241_5_6.peg or 521003.7.241_5_6.peg

9. phosphoribosylaminoimidazole synthase, EC 6.3.3.1
   ATP + 2-(Formamido)-N1-(5-phospho-D-ribosyl)acetamidine => ADP + 5-amino-1-(5-phospho-D-ribosyl)imidazole + 2 H+ + phosphate  (cytosol)
   Genes: 521003.7.771_8.peg

10. phosphoribosylaminoimidazolesuccinocarboxamide synthase, EC 6.3.2.6
   5-amino-1-(5-phospho-D-ribosyl)imidazole-4-carboxylate + L-aspartate + ATP => (S)-2-[5-Amino-1-(5-phospho-D-ribosyl)imidazole-4-carboxamido]succinate + ADP + H+ + phosphate  (cytosol)
   Genes: 521003.7.1334_10.peg or 521003.7.854_10.peg

Genes: 521003.7.peg.799, 521003.7.1436_12.peg, 521003.7.770_3.peg, 521003.7.772.peg, 521003.7.780.peg, 521003.7.771_8.peg, 521003.7.1334_10.peg, 521003.7.854_10.peg, 521003.7.241_5_6.peg

Subsystem: Purine synthesis